A KEGG organism pathway
Organism: Hydrogenophaga crocea (Prokaryotes > Bacteria > Betaproteobacteria > Hydrogenophaga)
The steps and any description are KEGG's general ones. This genome's genes are matched to them by orthology.

Interactions and regulation (reference wiring, genes placed by orthology)
- G9Q37_07830 [acrA]/G9Q37_09740 [acrA]/G9Q37_19750 [acrA] binds G9Q37_07825 [acrB]/G9Q37_09735 [acrB].
- The complex of G9Q37_07830 [acrA]/G9Q37_09740 [acrA]/G9Q37_19750 [acrA] + G9Q37_07825 [acrB]/G9Q37_09735 [acrB] binds G9Q37_01880 [tolC].
- lpxA activates KDO2-lipid A.

Genes
- G9Q37_16590: phosphoethanolamine--lipid A transferase [K03760; EC 2.7.8.43]
- G9Q37_10155: AMIN domain-containing protein [K01448; EC 3.5.1.28]
- G9Q37_02085: Do family serine endopeptidase [K04771; EC 3.4.21.107]
- G9Q37_15170: Do family serine endopeptidase [K04771; EC 3.4.21.107]
- G9Q37_18625: thiol:disulfide interchange protein DsbA/DsbL [K03673; EC 1.8.4.15]
- G9Q37_04445: peptidyl-prolyl cis-trans isomerase [K03767; EC 5.2.1.8]
- G9Q37_07830: efflux RND transporter periplasmic adaptor subunit [K03585]
- G9Q37_09740: efflux RND transporter periplasmic adaptor subunit [K03585]
- G9Q37_19750: efflux RND transporter periplasmic adaptor subunit [K03585]
- G9Q37_07825: efflux RND transporter permease subunit [K18138]
- G9Q37_09735: efflux RND transporter permease subunit [K18138]
- G9Q37_01880: TolC family outer membrane protein [K12340]
- lpxA (G9Q37_08805): acyl-ACP--UDP-N-acetylglucosamine O-acyltransferase [K00677; EC 2.3.1.129]
- mprF (G9Q37_15160): bifunctional lysylphosphatidylglycerol flippase/synthetase MprF [K14205; EC 2.3.2.3]

Name of this pathway: Cationic antimicrobial peptide (CAMP) resistance - Hydrogenophaga crocea
KEGG pathway hcz01503
Class: Human Diseases > Drug resistance: antimicrobial
